# Phytohormone action > signalling peptides > CRP (cysteine-rich-peptide) category

Organism: Utricularia gibba
Source: MapMan bin assignment (PLAZA 5.0)

Phytohormone action > signalling peptides > CRP (cysteine-rich-peptide) category > GASA/GAST-peptide activity (10):
unitig_578.g16652, unitig_8.g3382, unitig_21.g20193, unitig_52.g17598, unitig_749.g14149, unitig_744.g24551, unitig_85.g27193, unitig_744.g24221, unitig_22.g6795, unitig_21.g20807

Phytohormone action > signalling peptides > CRP (cysteine-rich-peptide) category > STIG1-peptide activity (8):
- unitig_37.g12691
- unitig_37.g12693
- unitig_37.g12690
- unitig_21.g20139
- unitig_46.g18431
- unitig_62.g23409
- unitig_46.g18433
- unitig_37.g12571

Phytohormone action > signalling peptides > CRP (cysteine-rich-peptide) category > EPF/EPFL-peptide activity (16):
- unitig_0.g1118
- unitig_0.g1888
- unitig_0.g2604
- unitig_21.g20622
- unitig_26.g9944
- unitig_37.g12386
- unitig_46.g18681
- unitig_60.g25710
- unitig_61.g26235
- unitig_736.g22350
- unitig_736.g22574
- unitig_744.g24019
- unitig_744.g24122
- unitig_748.g7307
- unitig_749.g14077
- unitig_899.g14548

Phytohormone action > signalling peptides > CRP (cysteine-rich-peptide) category > RALF/RALFL-peptide activity (22):
unitig_899.g15569, unitig_62.g23167, unitig_85.g27358, unitig_578.g16465, unitig_92.g28200, unitig_8.g4599, unitig_0.g2313, unitig_26.g9525, unitig_21.g20065, unitig_62.g23325, unitig_747.g21664, unitig_899.g14944, unitig_699.g19230, unitig_749.g13529, unitig_899.g15594, unitig_8.g4950, unitig_699.g19248, unitig_21.g20554, unitig_699.g19595, unitig_37.g12037, unitig_52.g17385, unitig_746.g26861

Phytohormone action > signalling peptides > CRP (cysteine-rich-peptide) category > EC1-peptide activity (3):
- unitig_7.g29872
- unitig_736.g22360
- unitig_748.g8664

Identifier: 11.10.2
Parent bin: Phytohormone action > signalling peptides
Child terms with annotated genes: Phytohormone action > signalling peptides > CRP (cysteine-rich-peptide) category > GASA/GAST-peptide activity (10); Phytohormone action > signalling peptides > CRP (cysteine-rich-peptide) category > STIG1-peptide activity (8); Phytohormone action > signalling peptides > CRP (cysteine-rich-peptide) category > EPF/EPFL-peptide activity (16); Phytohormone action > signalling peptides > CRP (cysteine-rich-peptide) category > RALF/RALFL-peptide activity (22); Phytohormone action > signalling peptides > CRP (cysteine-rich-peptide) category > EC1-peptide activity (3)
